Gut microbiome atlas model msp_1640: Nitrogen metabolism
Organism: unclassified Bacteroidales [Alistipes] sp. CAG:831 (metagenomic species pangenome msp_1640)
4 reactions.
The model file names no subsystems; reactions are grouped by the subsystem or pathway that their identifiers have in BiGG, VMH, KEGG or MetaCyc, so a group may be only a fragment of its pathway.

1. Ammonia:(acceptor) oxidoreductase (rxn00109), EC 1.7.1.10, 1.7.99.1
   NADH + 2 H+ + Hydroxylamine -> H2O + NAD + NH3  (cytosol)

2. ATP:carbamate phosphotransferase (rxn01016), EC 2.7.2.2
   ADP + Carbamoylphosphate -> ATP + H+ + Carbamate  (cytosol)

3. Ferrocytochrome-c:oxygen oxidoreductase (rxn00567), EC 1.7.2.1
   2 H+ + Nitrite + Cytochrome c2+ -> H2O + Cytochrome c3+ + NO  (cytosol)

4. ammonia:ferricytochrome-c oxidoreductase (rxn03978), EC 1.7.2.2
   2 H2O + NH3 + 6 Cytochrome c3+ -> 8 H+ + Nitrite + 6 Cytochrome c2+  (cytosol)